PlantSEED subsystem: Carboxylate transport

Organism: Capsella grandiflora. PlantSEED functional roles with their genes and reactions; genes were assigned by protein similarity to curated Arabidopsis enzymes.

Mitochondrial pyruvate carrier (TC 2.A.105)
  genes: Cagra.3542s0007.1, Cagra.5447s0004.1
  Pyruvate [outside] + H+ [outside] <=> Pyruvate [inside] + H+ [inside]

Class: Central Carbon; Transport